Biotin metabolism in Citrobacter sedlakii
Subsystem of Citrobacter_sedlakii_119_SEED_model (linsalrob/PyFBA), a genome-scale metabolic model of Citrobacter sedlakii. It holds 5 reactions.
The model file names no subsystems; reactions are grouped by the subsystem or pathway that their identifiers have in BiGG, VMH, KEGG or MetaCyc, so a group may be only a fragment of its pathway.

- H+ + d-biotin d-sulfoxide + NADPH ⇌ NADP + H2O + BIOT in the cytosol. Biotin sulfoxide reductase, encoded by unknown gene.
- H+ + Pimeloyl-CoA + L-Alanine → CO2 + 8-Amino-7-oxononanoate + CoA in the cytosol. 6-Carboxyhexanoyl-CoA:L-alanine C-carboxyhexanoyltransferase (EC 2.3.1.47), encoded by unknown gene.
- S-Adenosyl-L-methionine + 8-Amino-7-oxononanoate ⇌ S-Adenosyl-4-methylthio-2-oxobutanoate + 7-8-Diaminononanoate in the cytosol. S-Adenosyl-L-methionine:8-amino-7-oxononanoate aminotransferase (EC 2.6.1.62), encoded by unknown gene.
- ATP + CO2 + 7-8-Diaminononanoate → Dethiobiotin + 3 H+ + Phosphate + ADP in the cytosol. 7,8-Diaminononanoate:carbon-dioxide cyclo-ligase (EC 6.3.3.3), encoded by unknown gene.
- PPi + Biotinyl-5-AMP → H+ + ATP + BIOT in the cytosol. Biotin:CoA ligase (AMP-forming) (EC 6.3.4.10), encoded by unknown gene.